Organism: Homo sapiens
Evidence: text mining, prediction, high-throughput screens or automatic expansion of pathway diagrams; not curated as such by hand

Text-mined or predicted regulation:
1. Transcription factors without a cited paper, each regulates transcription of [this gene product]: CTCF, FOS [PAZAR, DoRothEA confidence D]; IRF2, KLF13 [ReMap, DoRothEA confidence D]

Target: HYAL2
Identifier: Q12891
Protein name: Hyaluronidase-2